Organism: Bos taurus

Receptors in cell-cell communication lists:
1. CD44 (CD44 antigen): listed by ConnectomeDB2025; inferred from the human pair; PMID 10037743, 26181364
2. MET (Hepatocyte growth factor receptor): listed by ConnectomeDB2025; inferred from the human pair; PMID 15167892, 1655405, 1846706, 18495663, 19433454, 22689693
3. NRP1: listed by ConnectomeDB2025; inferred from the human pair; PMID 15695515, 18065694
4. NRP2: listed by ConnectomeDB2025; inferred from the human pair; PMID 18065694
5. SDC1 (Syndecan-1): listed by ConnectomeDB2025; inferred from the human pair; PMID 11830493

Ligand: HGF
Protein name: Hepatocyte growth factor